RNA-polymerase II transcription: the preinitiation complex
Organism: Gallus gallus. WikiPathways WP5563.
This pathway was inferred from Homo sapiens pathway WP5563.gpml (WP5563_r140339) with a 91.0% conversion rate.
Classified as: RNA polymerase II transcription pathway; regulatory pathway

This pathway shows the molecular details about the RNA Polymerase II transcription: the preinitiation complex. These processes are involved in the Tessadori-Bicknell-van Haaften syndrome 3 (TEBINVAD) - for an overview of this syndrome see WP5575.

Interactions (the order is not curated; it follows the arrows of the diagram):
1. THRA binds MED1 (PMID 9653119)
2. THRA binds MED6 (PMID 10198638)
3. THRA binds MED12 (PMID 10198638)
4. THRA binds MED16 (PMID 10198638)
5. Transcription factors (TF) leads to Mediator 26-subunit (PMID 25693131)
6. Mediator 26-subunit leads to NELF complex (NELFCD:NELFB:NELFE:NELFA complex) (PMID 25693131)
7. Mediator 26-subunit leads to Preinitiation complex core (RNA-polymerase II:GTF2F1:GTF2E2:GTF2B:GTF2A1:TBP complex) (inhibited by CDK8-Mediator complex (MED13:CDK8:CCNC:MED12 complex); PMID 33933450)
8. Mediator 26-subunit leads to POLR2M (PMID 25693131)
9. NELF complex (NELFCD:NELFB:NELFE:NELFA complex) inhibits [RNA-polymerase II Transcription Elongation] (PMID 10199401, 12612062)
10. Preinitiation complex core (RNA-polymerase II:GTF2F1:GTF2E2:GTF2B:GTF2A1:TBP complex) leads to Mediator 26-subunit (PMID 36201575)
11. Preinitiation complex core (RNA-polymerase II:GTF2F1:GTF2E2:GTF2B:GTF2A1:TBP complex) leads to [Eukaryotic transcription initiation] (PMID 35725906)
12. Preinitiation complex core (RNA-polymerase II:GTF2F1:GTF2E2:GTF2B:GTF2A1:TBP complex) leads to ERCC3 (PMID 36201575)
13. ERCC3 leads to [Eukaryotic transcription initiation] (PMID 30894545)
14. ERCC3 leads to [Promoter opening] (PMID 10024882)
15. ERCC3 leads to [Promoter escape] (PMID 10024882)
16. Legend [extracellular region] is converted to Binding of complexes/subunits [extracellular region]
17. ELK1 binds MED23 (PMID 40263353)
18. MED23 stimulates [Transcriptional activation] (PMID 40263353)
19. TBP leads to [Eukaryotic transcription initiation] (PMID 36201575)
20. TBP leads to TFIID Complex
21. TFIID Complex leads to TBP (PMID 36201575)
22. TFIID Complex leads to TAF 13-subunit (PMID 27007846)
23. TAF 13-subunit leads to [Eukaryotic transcription initiation]
24. TAF 13-subunit leads to TFIID Complex
25. C-terminus RNA-polymerase II is converted to C-terminus RNA-polymerase II (this step catalyses CTDP1; PMID 22692537)
26. C-terminus RNA-polymerase II is converted to C-terminus RNA-polymerase II (catalysed by ERCC3; PMID 36201575)

Genes and proteins (66): TAF3, TAF9, MED24, NELFCD, POLR2E, POLR2H, POLR2B, MED13, POLR2A, POLR2J, POLR2C, NELFB, THRA, POLR2M, POLR2F, CDK8, POLR2K, CCNC, POLR2I, NELFE, MED12, POLR2L, NELFA, MED14, MED28, MED6, MED31, MED4, MED11, MED15, TAF7, MED19, MED21, TAF4, CTDP1, MED25, TAF11, TAF5, MED9, MED20, MED8, MED17, MED1, MED10, TAF10, MED26, TAF12, MED16, TAF6, MED22, ERCC3, MED30, MED29, TAF13, MED7, TAF1, MED18, GTF2E2, GTF2B, GTF2A1, TBP, POLR2D, TAF8, TAF2, MED23, MED27

Linked pathways: RNA-polymerase II Transcription Elongation; Transcriptional activation; Promoter opening; Promoter escape; Eukaryotic transcription initiation
Diagram labels: Epilepsy or seizure causing genes; Transcription factor
Literature for components:
- GTF2F1: PMID 36201575
- [Eukaryotic transcription initiation]: PMID 3974574
References:
- Allen BL et al. (2015) The Mediator complex: a central integrator of transcription. Nat Rev Mol Cell Biol. PMID 25693131
- Smol T et al. (2020) Neurodevelopmental phenotype associated with CHD8-SUPT16H duplication. Neurogenetics. PMID 31823155
- Zhou M et al. (2021) Structural basis of nucleosome dynamics modulation by histone variants H2A.B andÂ H2A.Z.2.2. EMBO J. PMID 33073403
- Liu Y et al. (2021) Cryo-EM structure of SETD2/Set2 methyltransferase bound to a nucleosome containing oncohistone mutations. Cell Discov. PMID 33972509
- Chen M et al. (2021) Mutation pattern and genotype-phenotype correlations of SETD2 in neurodevelopmental disorders. Eur J Med Genet. PMID 33766796
- Hanly SM et al. (1985) Identification of promoter elements necessary for transcriptional regulation of a human histone H4 gene in vitro. Mol Cell Biol. PMID 3974574
- Machida S et al. (2014) Nap1 stimulates homologous recombination by RAD51 and RAD54 in higher-ordered chromatin containing histone H1. Sci Rep. PMID 24798879
- Chen X et al. (2022) Structures of +1 nucleosome-bound PIC-Mediator complex. Science. PMID 36201575
- Goodfellow SJ et al. (2013) Basic mechanisms in RNA polymerase I transcription of the ribosomal RNA genes. Subcell Biochem. PMID 23150253
- Louder RK et al. (2016) Structure of promoter-bound TFIID and model of human pre-initiation complex assembly. Nature. PMID 27007846
- Tsunaka Y et al. (2016) Integrated molecular mechanism directing nucleosome reorganization by human FACT. Genes Dev. PMID 26966247
- Yuan CX et al. (1998) The TRAP220 component of a thyroid hormone receptor- associated protein (TRAP) coactivator complex interacts directly with nuclear receptors in a ligand-dependent fashion. Proc Natl Acad Sci U S A. PMID 9653119
- Lumish HS et al. (2015) Brief Report: SETD2 Mutation in a Child with Autism, Intellectual Disabilities and Epilepsy. J Autism Dev Disord. PMID 26084711
- Hacker KE et al. (2016) Structure/Function Analysis of Recurrent Mutations in SETD2 Protein Reveals a Critical and Conserved Role for a SET Domain Residue in Maintaining Protein Stability and Histone H3 Lys-36 Trimethylation. J Biol Chem. PMID 27528607
- Marzin P et al. (2019) SETD2 related overgrowth syndrome: Presentation of four new patients and review of the literature. Am J Med Genet C Semin Med Genet. PMID 31643139
- Richardson RT et al. (2006) Nuclear autoantigenic sperm protein (NASP), a linker histone chaperone that is required for cell proliferation. J Biol Chem. PMID 16728391
- Osman S et al. (2021) The Cdk8 kinase module regulates interaction of the mediator complex with RNA polymerase II. J Biol Chem. PMID 33933450
- Monté D et al. (2025) Structural basis of human Mediator recruitment by the phosphorylated transcription factor Elk-1. Nat Commun. PMID 40263353
- Yamaguchi Y et al. (1999) NELF, a multisubunit complex containing RD, cooperates with DSIF to repress RNA polymerase II elongation. Cell. PMID 10199401
- Richter WF et al. (2022) The Mediator complex as a master regulator of transcription by RNA polymerase II. Nat Rev Mol Cell Biol. PMID 35725906
- van Rij MC et al. (2018) Two novel cases expanding the phenotype of SETD2-related overgrowth syndrome. Am J Med Genet A. PMID 29681085
- Wu Y et al. (2023) A novel SETD2 variant causing global development delay without overgrowth in a Chinese 3-year-old boy. Front Genet. PMID 37025455
- Sandoz J et al. (2019) Functional interplay between TFIIH and KAT2A regulates higher-order chromatin structure and class II gene expression. Nat Commun. PMID 30894545
- Wood CM et al. (2005) High-resolution structure of the native histone octamer. Acta Crystallogr Sect F Struct Biol Cryst Commun. PMID 16511091
- Meng L et al. (2021) MED27 Variants Cause Developmental Delay, Dystonia, and Cerebellar Hypoplasia. Ann Neurol. PMID 33443317
- Bina R et al. (2020) De novo variants in SUPT16H cause neurodevelopmental disorders associated with corpus callosum abnormalities. J Med Genet. PMID 31924697
- O'Roak BJ et al. (2012) Multiplex targeted sequencing identifies recurrently mutated genes in autism spectrum disorders. Science. PMID 23160955
- Luscan A et al. (2014) Mutations in SETD2 cause a novel overgrowth condition. J Med Genet. PMID 24852293
- Tirode F et al. (1999) Reconstitution of the transcription factor TFIIH: assignment of functions for the three enzymatic subunits, XPB, XPD, and cdk7. Mol Cell. PMID 10024882
- Visconti R et al. (2012) Fcp1-dependent dephosphorylation is required for M-phase-promoting factor inactivation at mitosis exit. Nat Commun. PMID 22692537
- Narita T et al. (2003) Human transcription elongation factor NELF: identification of novel subunits and reconstitution of the functionally active complex. Mol Cell Biol. PMID 12612062
- Ganapathi M et al. (2019) Recessive Rare Variants in Deoxyhypusine Synthase, an Enzyme Involved in the Synthesis of Hypusine, Are Associated with a Neurodevelopmental Disorder. Am J Hum Genet. PMID 30661771
- Rabin R et al. (2020) Genotype-phenotype correlation at codon 1740 of SETD2. Am J Med Genet A. PMID 32710489
- O'Roak BJ et al. (2012) Sporadic autism exomes reveal a highly interconnected protein network of de novo mutations. Nature. PMID 22495309
- Carvalho S et al. (2013) Histone methyltransferase SETD2 coordinates FACT recruitment with nucleosome dynamics during transcription. Nucleic Acids Res. PMID 23325844
- Ito M et al. (1999) Identity between TRAP and SMCC complexes indicates novel pathways for the function of nuclear receptors and diverse mammalian activators. Mol Cell. PMID 10198638
- Aldinger KA et al. (2019) Redefining the Etiologic Landscape of Cerebellar Malformations. Am J Hum Genet. PMID 31474318
- Yang X et al. (2020) Exome sequencing improves genetic diagnosis of fetal increased nuchal translucency. Prenat Diagn. PMID 32668055
- Okuwaki M et al. (2010) Functional characterization of human nucleosome assembly protein 1-like proteins as histone chaperones. Genes Cells. PMID 20002496